One subsystem of KBase model GCF_000186985.1, a genome-scale metabolic model of Mycoplasma haemofelis Ohio2: 13 reactions.
The model file names no subsystems; reactions are grouped by the subsystem or pathway that their identifiers have in BiGG, VMH, KEGG or MetaCyc, so a group may be only a fragment of its pathway.

- S-Adenosyl-L-methionine + 2-Octaprenyl-6-methoxy-1,4-benzoquinone → S-Adenosyl-homocysteine + H+ + 2-Octaprenyl-3-methyl-6-methoxy-1,4-benzoquinone in the cytosol. rxn03397_c0 (EC 2.1.1.201), no gene assigned.
- NADPH + O2 + H+ + 2-Octaprenyl-3-methyl-6-methoxy-1,4-benzoquinone → H2O + NADP + 2-Octaprenyl-3-methyl-5-hydroxy-6-methoxy-1,4-benzoquinone in the cytosol. 2-Octaprenyl-3-methyl-6-methoxy-1,4-benzoquinone ,NADPH2:oxygen oxidoreductase (EC 1.14.13.-), no gene assigned.
- S-Adenosyl-L-methionine + 2-Octaprenyl-3-methyl-5-hydroxy-6-methoxy-1,4-benzoquinone → S-Adenosyl-homocysteine + H+ + Ubiquinone-8 in the cytosol. 3-demethylubiquinone-9 3-o-methyltransferase (EC 2.1.1.64), no gene assigned.
- 4-Hydroxybenzoate + Farnesylfarnesylgeraniol → PPi + H+ + 3-Octaprenyl-4-hydroxybenzoate in the cytosol. all-trans-octaprenyl-diphosphate:4-hydroxybenzoate 3-octaprenyltransferase (EC 2.5.1.-, 2.5.1.39), no gene assigned.
- H+ + 3-Octaprenyl-4-hydroxybenzoate → CO2 + 2-Octaprenylphenol in the cytosol. 3-octaprenyl-4-hydroxybenzoate carboxy-lyase (EC 4.1.1.-), no gene assigned.
- SHCHC → H2O + Succinylbenzoate in the cytosol. (1R,6R)-6-hydroxy-2-succinylcyclohexa-2,4-diene-1-carboxylate hydrolyase (2-succinylbenzoate-forming) (EC 4.2.1.113), no gene assigned.
- ATP + CoA + Succinylbenzoate → PPi + AMP + H+ + Succinylbenzoyl-CoA in the cytosol. O-Succinylbenzoate:CoA ligase (AMP-forming) (EC 6.2.1.26), no gene assigned.
- Succinylbenzoyl-CoA → CoA + 1-4-Dihydroxy-2-naphthoate in the cytosol. O-Succinylbenzoyl-CoA 1,4-dihydroxy-2-naphthoate-lyase (EC 4.1.3.36), no gene assigned.
- Pyruvate + 4-Hydroxybenzoate → Chorismate in the cytosol. chorismate pyruvate-lyase (4-hydroxybenzoate-forming) (EC 4.1.3.40), no gene assigned.
- Chorismate → Isochorismate in the cytosol. Chorismate hydroxymutase (EC 5.4.4.2, 5.4.99.6), no gene assigned.
- S-Adenosyl-L-methionine + 2-Octaprenyl-6-hydroxyphenol → S-Adenosyl-homocysteine + H+ + 2-Octaprenyl-6-methoxyphenol in the cytosol. S-adenosyl-L-methionine:3-(all-trans-octaprenyl)benzene-1,2-diol 2-O-methyltransferase (EC 2.1.1.222), no gene assigned.
- PPi + AMP + H+ + 4-Coumaroyl-CoA → ATP + CoA + 4-Coumarate in the cytosol. 4-Coumarate:CoA ligase (AMP-forming) (EC 6.2.1.12), no gene assigned.
- H2O + NADP + 4-Coumarate → NADPH + O2 + H+ + (E)-Cinnamate in the cytosol. trans-cinnamate,NADPH:oxygen oxidoreductase (4-hydroxylating) (EC 1.14.13.11), no gene assigned.

Subsystem: Ubiquinone and other terpenoid-quinone biosynthesis